Pentose phosphate pathway in Babjeviella inositovora NRRL Y-12698

Class: Carbohydrate degradation. Proteins placed by automatic annotation (unreviewed entries).

Sub-pathway: D-ribose 5-phosphate from D-ribulose 5-phosphate (non-oxidative stage)
Step 1 of 1: ribose-5-phosphate isomerase (EC 5.3.1.6). Genes: BABINDRAFT_14885 (A0A1E3QMJ6)
  aldehydo-D-ribose 5-phosphate = D-ribulose 5-phosphate [RHEA:14657]

Sub-pathway: D-glyceraldehyde 3-phosphate and beta-D-fructose 6-phosphate from D-ribose 5-phosphate and D-xylulose 5-phosphate (non-oxidative stage)
Step 2 of 3: transaldolase (EC 2.2.1.2). Genes: BABINDRAFT_168687 (A0A1E3QKD2)
  D-sedoheptulose 7-phosphate + D-glyceraldehyde 3-phosphate = D-erythrose 4-phosphate + beta-D-fructose 6-phosphate [RHEA:17053]

Sub-pathway: D-ribulose 5-phosphate from D-glucose 6-phosphate (oxidative stage)
Step 1 of 3: glucose-6-phosphate dehydrogenase (NADP(+)) (EC 1.1.1.49); glucose-6-phosphate dehydrogenase [NAD(P)(+)] (EC 1.1.1.363). Genes: BABINDRAFT_67036 (A0A1E3QJT1)
  D-glucose 6-phosphate + NADP(+) = 6-phospho-D-glucono-1,5-lactone + NADPH + H(+) [RHEA:15841]
Step 3 of 3: phosphogluconate dehydrogenase (NADP(+)-dependent, decarboxylating) (EC 1.1.1.44). Genes: BABINDRAFT_163457 (A0A1E3QK29)
  6-phospho-D-gluconate + NADP(+) = D-ribulose 5-phosphate + CO2 + NADPH [RHEA:10116]

Sub-pathway: D-xylulose 5-phosphate from D-ribulose 5-phosphate (non-oxidative stage)
Step 1 of 1: ribulose-phosphate 3-epimerase (EC 5.1.3.1). Genes: BABINDRAFT_43693 (A0A1E3QYJ3)
  D-ribulose 5-phosphate = D-xylulose 5-phosphate [RHEA:13677]
